Pathway: Methane metabolism - Bacteroides pectinophilus
KEGG pathway bpen00680
Organism: Bacteroides pectinophilus (Prokaryotes > Bacteria > Clostridia > unclassified Eubacteriales)
Derived from the reference map by orthology, which does not show that the pathway is active here.
Class: Metabolism > Energy metabolism

Methane is metabolized principally by methanotrophs and methanogens in the global carbon cycle. Methanotrophs consume methane as the only source of carbon, while methanogens produce methane as a metabolic byproduct. Methylotrophs, which are microorganisms that can obtain energy for growth by oxidizing one-carbon compounds, such as methanol and methane, are situated between methanotrophs and methanogens. Methanogens can obtain energy for growth by converting a limited number of substrates to methane under anaerobic conditions. Three types of methanogenic pathways are known: CO2 to methane, methanol to methane, and acetate to methane. Methanogens use 2-mercaptoethanesulfonate (CoM; coenzyme M) as the terminal methyl carrier in methanogenesis and have four enzymes for CoM biosynthesis. Coenzyme B-Coenzyme M heterodisulfide reductase (Hdr), requiring for the final reaction steps of methanogenic pathway, is divided into two types: cytoplasmic HdrABC in most methanogens and membrane-bound HdrED in Methanosarcina species. In methanotrophs and methyltrophs methane is oxidized to form formaldehyde, which is at the diverging point for further oxidation to CO2 for energy source and assimilation for biosynthesis. There are three pathways that convert formaldehyde to C2 or C3 compounds: serine pathway, ribulose monophosphate pathway, and xylulose monophosphate pathway. The first two pathways are found in prokaryotes and the third is found in yeast. As a special case of methylotrophs, various amines can be used as carbon sources in trimethylamine metabolism.

## Serine biosynthesis, glycerate-3P => serine (module M00020, complete in this genome)
(1) 3-Phospho-D-glycerate => 3-Phosphonooxypyruvate. 3-Phospho-D-glycerate + NAD+ <=> 3-Phosphonooxypyruvate + NADH + H+ (R01513, EC 1.1.1.95). Catalysed by D-3-phosphoglycerate dehydrogenase / 2-oxoglutarate reductase: NQ488_06305.
(2) 3-Phosphonooxypyruvate => O-Phospho-L-serine. O-Phospho-L-serine + 2-Oxoglutarate <=> 3-Phosphonooxypyruvate + L-Glutamate (R04173, EC 2.6.1.52). Catalysed by phosphoserine aminotransferase: serC (NQ488_06300).
(3) O-Phospho-L-serine => L-Serine. O-Phospho-L-serine + H2O <=> L-Serine + Orthophosphate (R00582, EC 3.1.3.3). Catalysed by phosphoserine / homoserine phosphotransferase: thrH (NQ488_10105).

## Formaldehyde assimilation, ribulose monophosphate pathway (module M00345, partly present)
(1) D-Ribulose 5-phosphate + Formaldehyde => D-arabino-Hex-3-ulose 6-phosphate. Reaction R05338. No gene is listed for this step.
(2) D-arabino-Hex-3-ulose 6-phosphate => D-Fructose 6-phosphate. Reaction R05339. No gene is listed for this step.
(3) D-Fructose 6-phosphate => D-Fructose 1,6-bisphosphate. ATP + D-Fructose 6-phosphate <=> ADP + D-Fructose 1,6-bisphosphate (R00756, EC 2.7.1.11). Catalysed by 6-phosphofructokinase 1: pfkA (NQ488_03290); ATP-dependent phosphofructokinase / diphosphate-dependent phosphofructokinase: NQ488_13665, NQ488_13710.
(4) D-Fructose 1,6-bisphosphate <=> D-Glyceraldehyde 3-phosphate. D-Fructose 1,6-bisphosphate <=> Glycerone phosphate + D-Glyceraldehyde 3-phosphate (R01068, EC 4.1.2.13). Catalysed by fructose-bisphosphate aldolase, class II: fba (NQ488_13435).

## Further reactions
- Glycine => L-Serine. 5,10-Methylenetetrahydrofolate + Glycine + H2O <=> Tetrahydrofolate + L-Serine (R00945, EC 2.1.2.1). Catalysed by glycine hydroxymethyltransferase: NQ488_06440.
- 2-Phospho-D-glycerate <=> Phosphoenolpyruvate. 2-Phospho-D-glycerate <=> Phosphoenolpyruvate + H2O (R00658, EC 4.2.1.11). Catalysed by enolase 1/2/3: eno (NQ488_02775).
- Acetate <=> Acetyl phosphate. ATP + Acetate <=> ADP + Acetyl phosphate (R00315, EC 2.7.2.1). Catalysed by acetate kinase: NQ488_07480.
- Acetyl phosphate <=> Acetyl-CoA. Acetyl-CoA + Orthophosphate <=> CoA + Acetyl phosphate (R00230, EC 2.3.1.8). Catalysed by phosphate acetyltransferase: pta (NQ488_07485).
- L-Serine => 5,10-Methylenetetrahydromethanopterin. L-Serine + 5,6,7,8-Tetrahydromethanopterin <=> 5,10-Methylenetetrahydromethanopterin + Glycine + H2O (R09099, EC 2.1.2.1). Catalysed by glycine hydroxymethyltransferase: NQ488_06440.
- 2-Phospho-D-glycerate <=> 3-Phospho-D-glycerate (R01518, EC 5.4.2.12). Catalysed by 2,3-bisphosphoglycerate-independent phosphoglycerate mutase: gpmI (NQ488_08165).

## Modules complete in this genome
- Serine biosynthesis, glycerate-3P => serine (M00020)
